Entner-Doudoroff pathway in Sphingomonas changnyeongensis

Class: Carbohydrate metabolism. Proteins placed by automatic annotation (unreviewed entries).

Member: phosphogluconate dehydratase (EC 4.2.1.12). Genes: edd (GVO57_00990, A0A7Z2S442)
  6-phospho-D-gluconate = 2-dehydro-3-deoxy-6-phospho-D-gluconate + H2O [RHEA:17277]
